Ascorbate and aldarate metabolism - Klebsiella ornithinolytica S12
KEGG pathway ron00053
Organism: Klebsiella ornithinolytica S12 (Prokaryotes > Bacteria > Enterobacteria > Klebsiella)
Derived from the reference map by orthology, which does not show that the pathway is active here.
Class: Metabolism > Carbohydrate metabolism

[UDP-GlcA/GalA biosynthesis, UDP-Glc => UDP-GlcA => UDP-GalA (module M00999, complete in this genome)]
Step 1: UDP-glucose => UDP-glucuronate. UDP-glucose + H2O + 2 NAD+ <=> UDP-glucuronate + 2 NADH + 2 H+ (R00286, EC 1.1.1.22). Catalysed by UDPglucose 6-dehydrogenase: TE10_19240.
Step 2: UDP-glucuronate <=> UDP-D-galacturonate (R01385, EC 5.1.3.6). Catalysed by UDP-glucuronate 4-epimerase: TE10_19215.

[Ascorbate degradation, ascorbate => D-xylulose-5P (module M00550, partly present)]
Step 1: Ascorbate => L-Ascorbate 6-phosphate. Protein N(pi)-phospho-L-histidine + Ascorbate <=> Protein histidine + L-Ascorbate 6-phosphate (R07671, EC 2.7.1.194). Catalysed by ascorbate PTS system EIIA or EIIAB component: TE10_02620, TE10_07525, TE10_20330; ascorbate PTS system EIIB component: TE10_02600, TE10_07520, TE10_20325; ascorbate PTS system EIIC component: TE10_02605, TE10_07515, TE10_20320.
Step 2: L-Ascorbate 6-phosphate => 3-Dehydro-L-gulonate 6-phosphate. Reaction R07677. No gene is listed for this step.
Step 3: 3-Dehydro-L-gulonate 6-phosphate => L-Xylulose 5-phosphate. 3-Dehydro-L-gulonate 6-phosphate + H+ <=> L-Xylulose 5-phosphate + CO2 (R07125, EC 4.1.1.85). Catalysed by 3-dehydro-L-gulonate-6-phosphate decarboxylase: sgbH (TE10_01370).
Step 4: L-Xylulose 5-phosphate => L-Ribulose 5-phosphate. L-Ribulose 5-phosphate <=> L-Xylulose 5-phosphate (R03244, EC 5.1.3.22). Catalysed by L-ribulose-5-phosphate 3-epimerase: TE10_01375.
Step 5: L-Ribulose 5-phosphate <=> D-Xylulose 5-phosphate (R05850, EC 5.1.3.4). Catalysed by L-ribulose-5-phosphate 4-epimerase: araD (TE10_01380), araD (TE10_06080).

[Further reactions]
  L-Gulonate <=> L-Gulono-1,4-lactone. L-Gulono-1,4-lactone + H2O <=> L-Gulonate (R02933, EC 3.1.1.17). Catalysed by gluconolactonase: TE10_01340.
  D-Glucuronolactone <=> D-Glucarate. D-Glucuronolactone + NAD+ + 2 H2O <=> D-Glucarate + NADH + H+ (R02957, EC 1.2.1.3). Catalysed by aldehyde dehydrogenase (NAD+): TE10_20355.
  D-Glucarate <=> 5-Dehydro-4-deoxy-D-glucarate. D-Glucarate <=> 5-Dehydro-4-deoxy-D-glucarate + H2O (R02752, EC 4.2.1.40). Catalysed by glucarate dehydratase: gudD (TE10_22600).
  2,5-Dioxopentanoate <=> 2-Oxoglutarate. 2,5-Dioxopentanoate + NADP+ + H2O <=> 2-Oxoglutarate + NADPH + H+ (R00264, EC 1.2.1.3). Catalysed by aldehyde dehydrogenase (NAD+): TE10_20355.
  5-Dehydro-4-deoxy-D-glucarate <=> 2-Hydroxy-3-oxopropanoate + Pyruvate. 5-Dehydro-4-deoxy-D-glucarate <=> Pyruvate + 2-Hydroxy-3-oxopropanoate (R02754, EC 4.1.2.20). Catalysed by 2-dehydro-3-deoxyglucarate aldolase: TE10_24670.
  2-Hydroxy-3-oxopropanoate + Pyruvate <=> 2-Dehydro-3-deoxy-D-glucarate (R03277, EC 4.1.2.20). Catalysed by 2-dehydro-3-deoxyglucarate aldolase: TE10_24670.
  D-Glucarate <=> 2-Dehydro-3-deoxy-D-glucarate. D-Glucarate <=> 2-Dehydro-3-deoxy-D-glucarate + H2O (R08056, EC 4.2.1.40). Catalysed by glucarate dehydratase: gudD.
  L-Arabinono-1,4-lactone <=> L-Arabinonate. L-Arabinono-1,4-lactone + H2O <=> L-Arabinonate (R02526, EC 3.1.1.15). Catalysed by L-arabinonolactonase: TE10_16260.
  3-Dehydro-L-gulonate <=> (4R,5S)-4,5,6-Trihydroxy-2,3-dioxohexanoate. 3-Dehydro-L-gulonate + NAD+ <=> (4R,5S)-4,5,6-Trihydroxy-2,3-dioxohexanoate + NADH + H+ (R02637, EC 1.1.1.130). Catalysed by 3-dehydro-L-gulonate 2-dehydrogenase: TE10_01345.
  3-Dehydro-L-gulonate <=> (4R,5S)-4,5,6-Trihydroxy-2,3-dioxohexanoate. 3-Dehydro-L-gulonate + NADP+ <=> (4R,5S)-4,5,6-Trihydroxy-2,3-dioxohexanoate + NADPH + H+ (R02639, EC 1.1.1.130). Catalysed by 3-dehydro-L-gulonate 2-dehydrogenase: TE10_01345.
  D-Galactarate <=> 5-Dehydro-4-deoxy-D-glucarate. D-Galactarate <=> 5-Dehydro-4-deoxy-D-glucarate + H2O (R05608, EC 4.2.1.42). Catalysed by galactarate dehydratase: garD (TE10_24680); L-talarate/galactarate dehydratase: TE10_13620.
  3-Dehydro-L-gulonate => 3-Dehydro-L-gulonate 6-phosphate. 3-Dehydro-L-gulonate + ATP <=> 3-Dehydro-L-gulonate 6-phosphate + ADP (R07127, EC 2.7.1.53). Catalysed by L-xylulokinase: TE10_01365.

[Compounds on the reference map, across all species]
Pyruvate; 2-Oxoglutarate; UDP-glucose; Ascorbate; GDP-mannose; myo-Inositol; UDP-glucuronate; D-Glucuronate; D-Arabinose; D-Xylulose 5-phosphate; L-Arabinose; D-Galacturonate; 2,5-Dioxopentanoate; L-Arabinonate; D-Tagaturonate; UDP-D-galacturonate; 3-Dehydro-L-gulonate; D-Arabinono-1,4-lactone; 5-Dehydro-4-deoxy-D-glucarate; 2-Dehydro-3-deoxy-L-arabinonate; L-Gulonate; D-Glucarate; D-Arabinonate; D-Galactarate; L-Gulono-1,4-lactone; Monodehydroascorbate; L-Ribulose 5-phosphate; L-Arabinono-1,4-lactone; L-Galactono-1,4-lactone; 2-Hydroxy-3-oxopropanoate; Threonate; L-Galactose; GDP-L-galactose; D-Glucuronolactone; beta-D-Glucuronoside; 3-Dehydro-L-threonate; L-xylo-Hexulonolactone; L-Xylulose 5-phosphate; 2-Dehydro-3-deoxy-D-xylonate; 2-Dehydro-3-deoxy-D-glucarate; 1-Phospho-alpha-D-galacturonate; (4R,5S)-4,5,6-Trihydroxy-2,3-dioxohexanoate; D-Glucuronate 1-phosphate; L-Xylonate; L-Lyxonate; Dehydroascorbate; Dehydro-D-arabinono-1,4-lactone; 3-Dehydro-L-gulonate 6-phosphate; L-Gulose; L-Gulose 1-phosphate; GDP-L-gulose; beta-L-Galactose 1-phosphate; L-Galactonate; L-Ascorbate 6-phosphate; D-Galactaro-1,5-lactone; D-Galactaro-1,4-lactone; L-Galactono-1,5-lactone

[Modules complete in this genome]
  UDP-GlcA/GalA biosynthesis, UDP-Glc => UDP-GlcA => UDP-GalA (M00999)

[Related pathways]
  Citrate cycle (TCA cycle); Pentose and glucuronate interconversions; Fructose and mannose metabolism; Amino sugar and nucleotide sugar metabolism; Glyoxylate and dicarboxylate metabolism
